Organism: Amphibacillus xylanus NBRC 15112. Proteins placed by automatic annotation (unreviewed entries).

Other members. Genes: AXY_22090 (K0J5P9), AXY_17310 (K0J7S2)

Pathway: xylan degradation (glycan degradation) in Amphibacillus xylanus NBRC 15112.
